FMN biosynthesis in Hyphomonas johnsonii MHS-2

Class: Cofactor biosynthesis. Proteins placed by automatic annotation (unreviewed entries).

Sub-pathway: FMN from riboflavin (ATP route)
Step 1 of 1: riboflavin kinase (EC 2.7.1.26); FAD synthase (EC 2.7.7.2). Genes: HJO_14367 (A0A059FFK0)
  riboflavin + ATP = FMN + ADP + H(+) [RHEA:14357]
  FMN + ATP + H(+) = FAD + diphosphate [RHEA:17237]
